RNA biosynthesis > transcriptional regulation > B3  transcription factor superfamily > transcription factor (REM)
Lactuca sativa, MapMan bin assignment (PLAZA 5.0)

Identifier: 15.5.5.2
Parent bin: RNA biosynthesis > transcriptional regulation > B3  transcription factor superfamily

Genes assigned to this bin (10):
Lsat_1_v5_gn_7_87101, Lsat_1_v5_gn_4_166080, Lsat_1_v5_gn_4_166040, Lsat_1_v5_gn_1_20940, Lsat_1_v5_gn_1_43600, Lsat_1_v5_gn_5_112901, Lsat_1_v5_gn_9_13380, Lsat_1_v5_gn_4_166060, Lsat_1_v5_gn_3_91001, Lsat_1_v5_gn_7_87081
